Organism: Paenibacillus larvae subsp. larvae DSM 25430. Proteins placed by automatic annotation (unreviewed entries).

Member: 6-carboxytetrahydropterin synthase (EC 4.1.2.50). Genes: queD (ERIC2_c05380, V9W372)
  7,8-dihydroneopterin 3'-triphosphate + H2O = 6-carboxy-5,6,7,8-tetrahydropterin + triphosphate + acetaldehyde + 2 H(+) [RHEA:27966]
Member: 7-carboxy-7-deazaguanine synthase (EC 4.3.99.3). Genes: queE (ERIC2_c05390, V9W437)
  6-carboxy-5,6,7,8-tetrahydropterin + H(+) = 7-carboxy-7-carbaguanine + NH4(+) [RHEA:27974]
Member: 7-cyano-7-deazaguanine synthase (EC 6.3.4.20). Genes: queC (ERIC2_c05370, V9W2M8)
  7-carboxy-7-carbaguanine + NH4(+) + 2 ATP = 7-cyano-7-carbaguanine + 2 AMP + 2 diphosphate + 2 H(+) [RHEA:27982]

Pathway: 7-cyano-7-deazaguanine biosynthesis (purine metabolism) in Paenibacillus larvae subsp. larvae DSM 25430.
